S100A10
Organism: Bos taurus
Protein name: Protein S100-A10

Receptors in cell-cell communication lists:
- CFTR (Cystic fibrosis transmembrane conductance regulator): listed by ConnectomeDB2025; inferred from the human pair; PMID 19847291
- HTR1B: listed by ConnectomeDB2025; inferred from the human pair; PMID 19211900
- HTR1D: listed by ConnectomeDB2025; inferred from the human pair; PMID 19211900
- HTR4: listed by ConnectomeDB2025; inferred from the human pair; PMID 19211900